Sulfur relay system - Neomoorella thermoacetica DSM 2955
KEGG pathway mthz04122
Organism: Neomoorella thermoacetica DSM 2955 (Prokaryotes > Bacteria > Clostridia > Neomoorella)
Projected from a reference pathway through KEGG orthologs, so not all of it need apply to this organism.
Class: Genetic Information Processing > Folding, sorting and degradation

Ubiquitin and ubiquitin-like proteins (Ubls) are signalling messengers that control many cellular functions, such as cell proliferation, apoptosis, and DNA repair. It is suggested that Ub-protein modification evolved from prokaryotic sulfurtransfer systems. Molybdenum cofactor (Moco) and thiamin are sulfur-containing cofactors whose biosynthesis includes a key sulfur transfer step that uses unique sulfur carrier proteins, MoaD and ThiS. Ubiquitin, MoaD, and ThiS are all structurally related proteins whose C-termini are activated through adenylation by homologous E1-like enzymes. s2T biosynthesis may share similar chemistry with Moco and thiamin synthesis. In Saccharomyces cerevisiae, Urm1 and Uba4 function as part of a ubl protein conjugation system, though they have sequence homology to bacterial sulfur-transfer enzymes and the ability to function in sulfur transfer.

Interactions and regulation (reference wiring, genes placed by orthology):
iscS2/iscS1 activates tusA3/tusA1/MOTHA_c15140 [tusA].
tusB activates dsrF.
iscS2/iscS1 activates thiI.

Genes:
iscS2 (MOTHA_c17420): cysteine desulfurase IscS [K04487; EC 2.8.1.7]
iscS1 (MOTHA_c02090): cysteine desulfurase IscS [K04487; EC 2.8.1.7]
MOTHA_c15140: hypothetical protein [K04085; EC 2.8.1.-]
tusA3 (MOTHA_c17150): sulfurtransferase TusA [K04085; EC 2.8.1.-]
tusA1 (MOTHA_c04610): sulfurtransferase TusA [K04085; EC 2.8.1.-]
tusB (MOTHA_c04600): protein TusB [K07237]
dsrF (MOTHA_c04590): intracellular sulfur oxidation protein DsrF [K07236]
mnmA (MOTHA_c17390): tRNA-specific 2-thiouridylase MnmA [K00566; EC 2.8.1.13]
moaA2 (MOTHA_c22620): cyclic pyranopterin monophosphate synthase [K03639; EC 4.1.99.22]
MOTHA_c07580: ThiS family protein [K03636]
moaC (MOTHA_c22610): cyclic pyranopterin monophosphate synthase accessory protein [K03637; EC 4.6.1.17]
mog (MOTHA_c22590): molybdopterin adenylyltransferase [K03831; EC 2.7.7.75]
thiI (MOTHA_c02080): putative tRNA sulfurtransferase [K03151; EC 2.8.1.4]
thiS1 (MOTHA_c17520): sulfur carrier protein ThiS [K03154]
thiS2 (MOTHA_c20860): sulfur carrier protein ThiS [K03154]
